Pathway: Homologous recombination - Streptococcus oralis
KEGG pathway sor03440
Organism: Streptococcus oralis (Prokaryotes > Bacteria > Bacilli > Streptococcus)
Genes are placed on KEGG's reference pathway by orthology. The organism may not use every step.
Class: Genetic Information Processing > Replication and repair

Genes:
  recJ (SOR_1482): single-stranded DNA-specific exonuclease [K07462; EC 3.1.-.-]
  ssbB (SOR_0402): single-strand DNA-binding protein B [K03111]
  ssbA (SOR_0642): single-strand DNA-binding protein [K03111]
  recF (SOR_1975): recombination protein F [K03629]
  recO (SOR_0033): DNA repair protein RecO [K03584]
  recR (SOR_0562): recombination protein RecR [K06187]
  recA (SOR_1705): recombinase A [K03553]
  polI (SOR_1940): DNA-directed DNA polymerase [K02335; EC 2.7.7.7]
  ruvA (SOR_1811): Holiday junction DNA helicase RuvA [K03550]
  ruvB (SOR_1734): holliday junction DNA helicase RuvB [K03551; EC 5.6.2.4]
  recG (SOR_0545): ATP-dependent DNA helicase RecG [K03655; EC 5.6.2.4]
  SOR_1622: helicase, RecD/TraA family [K03581; EC 3.1.11.5]
  dnaE (SOR_1150): DNA polymerase III subunit alpha [K02337; EC 2.7.7.7]
  polC (SOR_0209): DNA polymerase III, alpha subunit [K03763; EC 2.7.7.7]
  dnaN (SOR_0002): DNA polymerase III subunit beta [K02338; EC 2.7.7.7]
  dnaX (SOR_0833): DNA polymerase III subunits gamma and tau [K02343; EC 2.7.7.7]
  holA (SOR_0780): DNA polymerase III subunit delta [K02340; EC 2.7.7.7]
  holB (SOR_1225): DNA polymerase III, delta prime subunit [K02341; EC 2.7.7.7]
  dnaQ (SOR_1102): DNA polymerase III, epsilon chain [K02342; EC 2.7.7.7]
  priA (SOR_1544): primosomal protein N, (ATP-dependent helicase/Replication factor Y) [K04066; EC 5.6.2.4]
